Menaquinone biosynthesis in Campylobacter upsaliensis

Class: Quinol/quinone metabolism. Proteins placed by automatic annotation (unreviewed entries).

Sub-pathway: menaquinol from 1,4-dihydroxy-2-naphthoate
Step 2 of 2: demethylmenaquinone methyltransferase (EC 2.1.1.163). Genes: ubiE (CT510_07150, A0A5L4URT1)
  a 2-demethylmenaquinol + S-adenosyl-L-methionine = a menaquinol + S-adenosyl-L-homocysteine + H(+) [RHEA:42640]

Not placed at a step:
Member: aminodeoxyfutalosine synthase (EC 2.5.1.120). Genes: mqnE (CT510_00450, A0A623VMX0)
  3-[(1-carboxyvinyl)-oxy]benzoate + S-adenosyl-L-methionine + H2O = 6-amino-6-deoxyfutalosine + hydrogencarbonate + L-methionine + H(+) [RHEA:33075]
Member: cyclic dehypoxanthinyl futalosine synthase (EC 1.21.98.1). Genes: mqnC (CT510_01080, A0A612BAS3)
  dehypoxanthine futalosine + S-adenosyl-L-methionine = cyclic dehypoxanthinylfutalosinate + 5'-deoxyadenosine + L-methionine + H(+) [RHEA:33083]
Member: 5,8-dihydroxy-2-naphthoate synthase (EC 4.1.99.29). Genes: mqnD (CT510_01745, A0A5L4YJ70)
  cyclic dehypoxanthinylfutalosinate = 1,4-dihydroxy-6-naphthoate + dihydroxyacetone [RHEA:33087]
Member: chorismate dehydratase (EC 4.2.1.151). Genes: mqnA (CT510_08555, A0A7U8B4K8)
  chorismate = 3-[(1-carboxyvinyl)-oxy]benzoate + H2O [RHEA:40051]
